# Monobactam biosynthesis - Enterobacter huaxiensis
KEGG pathway ehu00261
Organism: Enterobacter huaxiensis (Prokaryotes > Bacteria > Enterobacteria > Enterobacter)
The steps and any description are KEGG's general ones. This genome's genes are matched to them by orthology.
Class: Metabolism > Biosynthesis of other secondary metabolites

Monobactams are beta-lactam antibiotics containing a monocyclic beta-lactam nucleus, which is structurally different from penicillin and cephalosporin core structures with another fused ring. This diagram shows biosynthesis of nocardicin A, a naturally occurring monobactam, via the pentapeptide formed by condensation of L-4-hydroxyphenylglycine (L-pHPG), L-arginine and L-serine. Other naturally occurring monobactams are also shown but the biosynthetic pathway is not yet fully characterized. Sulfazecin and other 3-aminomonobactamic acid derivatives are derived from serine or threonine, and tabtoxinine-beta-lactam is a phytotoxin. Aztreonam, a synthetic monobactam originally isolated as SQ 26,180 from Chromobacterium violaceum, is the first clinically used monobactam.

[Reactions]
L-Aspartate => 4-Phospho-L-aspartate. ATP + L-Aspartate <=> ADP + 4-Phospho-L-aspartate (R00480, EC 2.7.2.4). Catalysed by aspartate kinase: lysC (D5067_0021920); bifunctional aspartokinase / homoserine dehydrogenase 1: thrA (D5067_0019645); bifunctional aspartokinase / homoserine dehydrogenase 2: D5067_0022755.
Sulfate => Adenylyl sulfate. ATP + Sulfate <=> Diphosphate + Adenylyl sulfate (R00529, EC 2.7.7.4). Catalysed by sulfate adenylyltransferase subunit 1: cysN (D5067_0004835); sulfate adenylyltransferase subunit 2: cysD (D5067_0004830).
Pyruvate + L-Aspartate 4-semialdehyde => (2S,4S)-4-Hydroxy-2,3,4,5-tetrahydrodipicolinate. L-Aspartate 4-semialdehyde + Pyruvate <=> (2S,4S)-4-Hydroxy-2,3,4,5-tetrahydrodipicolinate + H2O (R10147, EC 4.3.3.7). Catalysed by 4-hydroxy-tetrahydrodipicolinate synthase: dapA (D5067_0006520).
(2S,4S)-4-Hydroxy-2,3,4,5-tetrahydrodipicolinate => 2,3,4,5-Tetrahydrodipicolinate. 2,3,4,5-Tetrahydrodipicolinate + NAD+ + H2O <=> (2S,4S)-4-Hydroxy-2,3,4,5-tetrahydrodipicolinate + NADH + H+ (R04198, EC 1.17.1.8). Catalysed by 4-hydroxy-tetrahydrodipicolinate reductase: dapB (D5067_0019470).
(2S,4S)-4-Hydroxy-2,3,4,5-tetrahydrodipicolinate => 2,3,4,5-Tetrahydrodipicolinate. 2,3,4,5-Tetrahydrodipicolinate + NADP+ + H2O <=> (2S,4S)-4-Hydroxy-2,3,4,5-tetrahydrodipicolinate + NADPH + H+ (R04199, EC 1.17.1.8). Catalysed by 4-hydroxy-tetrahydrodipicolinate reductase: dapB.

[Other genes on the map]
asd (D5067_0001565): aspartate-semialdehyde dehydrogenase [K00133; EC 1.2.1.11]

[Compounds on the reference map, across all species]
S-Adenosyl-L-methionine; Pyruvate; L-Aspartate; Sulfate; L-Arginine; L-Serine; L-Tyrosine; L-Threonine; Adenylyl sulfate; L-Aspartate 4-semialdehyde; Isonocardicin A; 3-(4-Hydroxyphenyl)pyruvate; Nocardicin E; Nocardicin A; 4-Phospho-L-aspartate; (S)-4-Hydroxymandelate; 4-Hydroxyphenylglyoxylate; 2,3,4,5-Tetrahydrodipicolinate; N-Acetyl-L-2-amino-6-oxopimelate; L-4-Hydroxyphenylglycine; SQ 26180; Nocardicin C; Isonocardicin C; Nocardicin G; (2S,4S)-4-Hydroxy-2,3,4,5-tetrahydrodipicolinate; C20911; C20912; C20913; C20914; C20915; C20916; Tabtoxin; Tabtoxinine-beta-lactam; Isotabtoxin; Tabtoxinine-delta-lactam; N1-Acetyl-tabtoxinine-beta-lactam; Sulfazecin; MM 42842; 3alpha-Hydroxy-3-aminoacylmonobactamic acid

[Related pathways]
Alanine, aspartate and glutamate metabolism; Glycine, serine and threonine metabolism; Lysine biosynthesis; Phenylalanine, tyrosine and tryptophan biosynthesis
